Organism: Dianthus caryophyllus
Source: CarnationCyc enzyme list, placed on PMN pathways by enzyme name (computationally predicted pathway/genome database)

Steps:
1. geranyl diphosphate + 7 3-methylbut-3-en-1-yl diphosphate => all-trans-nonaprenyl diphosphate + 7 diphosphate (EC 2.5.1.84)
   enzyme: solanesyl diphosphate synthase, encoded by DCA11960

Genes (1): DCA11960

Pathway name: nonaprenyl diphosphate biosynthesis I

Identifier: PWY-5805
Synonyms: solanesyl diphosphate biosynthesis; solanesyl pyrophosphate biosynthesis
Pathway class: All-trans Polyprenyl Diphosphate Biosynthesis
Part of: superpathway of plastoquinol biosynthesis
Linked pathways: all-trans-nonaprenyl diphosphate -> demethylmenaquinol-9 biosynthesis; all-trans-nonaprenyl diphosphate -> demethylmenaquinol-9 biosynthesis
Evidence in the reference record: experimental

Summary (from the reference record of this pathway):
Summary from MetaCyc: Isoprenoids are among the most diverse and widely distributed natural compounds. They include both essential products (sterols, quinones, prenylated proteins, chlorophylls) and secondary metabolites (plant terpenoids and hormones) [PMID 15024605]. In this pathway geranyl diphosphate and multiple units of isopentenyl diphosphate (IPP) undergo a series of polymerizations to form a polyisoprenoid chain of nine units, known as all-trans-nonaprenyl diphosphate or solanesyl diphosphate. The sequential addition of isoprenyl units to geranyl diphosphate is performed by polyprenyl diphosphate synthase enzymes such as the Rhodobacter capsulatus enzyme solanesyl diphosphate synthase. Isoprenoid units are added to a maximal length that is determined by the specific enzyme. Most organisms generate polyprenyl chains of predominantly one length. Once completed, the polyprenyl chain is incorporated into other molecules, such as quinones. On the other hand, the enzyme that attaches the polyprenyl chain to the quinone precursor molecule does not have a preference towards a particular length. Thus, the length of the polyprenyl chain in the mature quinone molecule is determined by the predominant polyprenyl diphosphate synthase enzyme of the organism. Quinones with nine isoprenyl units in the side chains are very common. They are the predominant form of plastoquinones, found in green plants and cyanobacteria, and are the major quinones in some large Gram-negative and Gram-positive genera, including the Pseudomonads and the Streptococci. For a review detailing the distribution of polyprenyl chain length in different bacteria, see [PMID 7022156]. Nine-isoprenyl quinones are also found in many animals, including the rat.
